Phosphate and sulfur in Nocardia nova SH22a
Subsystem of EMBL GEMs Nocardia nova SH22a, a genome-scale metabolic model of Nocardia nova SH22a. It holds 7 reactions and 1 gene.
The model file names no subsystems; reactions are grouped by the subsystem or pathway that their identifiers have in BiGG, VMH, KEGG or MetaCyc, so a group may be only a fragment of its pathway.

reaction | equation | compartment | EC | gene rule | PMID
FDMO1: FMN dependent monooxygenase  ethanesulfonate | O2 + Ethanesulfonate + Flavin mononucleotide reduced -> Acetaldehyde + FMN + H+ + H2O + Sulfite | cytosol | - | WP_025346601.1 | -
FDMO_1: FmnRD dependent monooxygenase  methanesulfonate | Methanesulfonate + O2 + Flavin mononucleotide reduced -> Formaldehyde + FMN + H+ + H2O + Sulfite | cytosol | - | WP_025346601.1 | -
FDMO2_1: FMN dependent monooxygenase  butanesulfonate | O2 + Butanesulfonate + Flavin mononucleotide reduced -> Butanal + FMN + H+ + H2O + Sulfite | cytosol | - | WP_025346601.1 | -
FDMO3_1: FMN dependent monooxygenase  hexanesulfonate | O2 + Flavin mononucleotide reduced + Hexanesulfonate -> FMN + H+ + H2O + Sulfite + Hexanal | cytosol | - | WP_025346601.1 | -
FDMO4_1: FMN dependent monooxygenase  taurine | O2 + Taurine + Flavin mononucleotide reduced -> FMN + H+ + H2O + Sulfite + Aminoacetaldehyde | cytosol | - | WP_025346601.1 | -
FDMO5_1: FMN dependent monooxygenase  sulfoacetate | O2 + Flavin mononucleotide reduced + Sulfoacetate -> FMN + Glyoxylate + H+ + H2O + Sulfite | cytosol | - | WP_025346601.1 | -
FDMO6_1: FMN dependent monooxygenase  isethionate | O2 + Flavin mononucleotide reduced + Isethionate -> FMN + Glycolaldehyde + H+ + H2O + Sulfite | cytosol | - | WP_025346601.1 | -